Lipoteichoic acid biosynthesis in Levilactobacillus suantsaiihabitans

Class: Cell wall biogenesis. Proteins placed by automatic annotation (unreviewed entries).

Member: D-alanine--[D-alanyl-carrier protein] ligase (EC 6.2.1.54). Genes: dltA (EGT51_07350, A0A4Z0J7R5)
  holo-[D-alanyl-carrier protein] + D-alanine + ATP = D-alanyl-[D-alanyl-carrier protein] + AMP + diphosphate [RHEA:55132]
Other members. Genes: dltD (EGT51_07335, A0A4Z0J931), dltC (EGT51_07340, A0A4Z0J9G6), dltB (EGT51_07345, A0A4Z0JB23)
